Organism: Triticum urartu
Source: WheataCyc enzyme list, placed on PMN pathways by enzyme name (computationally predicted pathway/genome database)

Steps:
1. oleoyl-CoA + H2O => H+ + oleate + coenzyme A (EC 3.1.2.2)
   no enzyme is linked to this step in the database
2. oleate + dioxygen + a reduced [NADPH-hemoprotein reductase] => 18-hydroxyoleate + an oxidized [NADPH-hemoprotein reductase] + H2O (EC 1.14.14.80)
   enzyme: oleate 18-hydroxylase, encoded by TuG1812G0400003235.01
3. 18-hydroxyoleate + NADP+ => 18-oxo-oleate + NADPH + H+ (EC 1.1.1)
   enzyme: 18-hydroxyoleate dehydrogenase, encoded by TuG1812G0300001991.01, TuG1812S0003409400.01, TuG1812G0600002866.01, TuG1812G0500002288.01, TuG1812G0200004498.01
4. 18-oxo-oleate + NADP+ + H2O => α,ω-9Z-octadecenedioate + NADPH + 2 H+ (EC 1.2.1)
   no enzyme is linked to this step in the database
5. a hydroperoxy-fatty-acyl-[lipid] + oleate => 9,10-epoxystearate + a hydroxy-fatty-acyl-[lipid] (EC 1.11.2.3)
   no enzyme is linked to this step in the database
   follows step 1
6. 9,10-epoxystearate + dioxygen + a reduced [NADPH-hemoprotein reductase] => 9,10-epoxy-18-hydroxystearate + H2O + an oxidized [NADPH-hemoprotein reductase] (EC 1.14.14.80)
   no enzyme is linked to this step in the database
7. a hydroperoxy-fatty-acyl-[lipid] + 18-hydroxyoleate => 9,10-epoxy-18-hydroxystearate + a hydroxy-fatty-acyl-[lipid] (EC 1.11.2.3)
   no enzyme is linked to this step in the database
   follows step 2
8. 9,10-epoxy-18-hydroxystearate + H2O => 9,10,18-trihydroxystearate (EC 3.3.2)
   no enzyme is linked to this step in the database
   follows step 6
9. 9,10-epoxystearate + H2O => (9R,10S)-dihydroxystearate (EC 3.3.2)
   no enzyme is linked to this step in the database
   follows step 5
10. (9R,10S)-dihydroxystearate + dioxygen + a reduced [NADPH-hemoprotein reductase] => 9,10,18-trihydroxystearate + H2O + an oxidized [NADPH-hemoprotein reductase] (EC 1.14.14.80)
   no enzyme is linked to this step in the database
11. palmitoyl-CoA + H2O => H+ + palmitate + coenzyme A (EC 3.1.2.2)
   enzyme: palmitoyl-CoA thioesterase, encoded by TuG1812G0200004589.01, TuG1812G0500003352.01, TuG1812G0100001125.01, TuG1812G0500002475.01
12. palmitate + dioxygen + a reduced [NADPH-hemoprotein reductase] => 16-hydroxypalmitate + an oxidized [NADPH-hemoprotein reductase] + H2O (EC 1.14.14.80)
   no enzyme is linked to this step in the database
13. 16-hydroxypalmitate + NADP+ => H+ + 16-oxo-palmitate + NADPH (EC 1.1.1)
   enzyme: 16-hydroxypalmitate dehydrogenase, encoded by TuG1812G0300001991.01, TuG1812S0003409400.01, TuG1812G0600002866.01, TuG1812G0500002288.01, TuG1812G0200004498.01
14. 16-oxo-palmitate + NADP+ + H2O => 2 H+ + hexadecanedioate + NADPH (EC 1.2.1)
   no enzyme is linked to this step in the database
15. 16-hydroxypalmitate + coenzyme A + ATP => 16-hydroxypalmitoyl-CoA + diphosphate + AMP (EC 6.2.1.3)
   no enzyme is linked to this step in the database
   follows step 12
16. 16-hydroxypalmitoyl-CoA + NADPH + dioxygen + H+ => 10,16-dihydroxypalmitoyl-CoA + NADP+ + H2O (EC 1.14.13)
   no enzyme is linked to this step in the database

Genes (10): TuG1812G0400003235.01, TuG1812G0300001991.01, TuG1812S0003409400.01, TuG1812G0600002866.01, TuG1812G0500002288.01, TuG1812G0200004498.01, TuG1812G0200004589.01, TuG1812G0500003352.01, TuG1812G0100001125.01, TuG1812G0500002475.01

The pathway described above is: cutin biosynthesis

Identifier: PWY-321
Synonyms: cutin monomer biosynthesis
Pathway class: Epidermal Structures; Fatty Acid and Lipid Biosynthesis
Evidence in the reference record: experimental
References: PMID 18440267, 11493698, 17868380, 16404574

Summary (from the reference record of this pathway):
Above-ground epidermal surfaces of vascular plants are covered by a lipophilic layer known as the cuticle. The cuticle functions as a barrier to control the movement of gas, water and solute, as well as plant pathogens. Plant cuticles are composed of cutin and cuticular wax. Cutin is a polymer comprised of cutin monomers that are attached to each other by an ester linkage. Cutin monomers include C16 and C18 fatty acids and their derivatives, and glycerol. Among the fatty acid derivatives, ω-hydroxy-, polyhydroxy-, and epoxy-fatty acids are typical cutin monomers. α,ω-dicarboxylic acids are signatures of suberin (see suberin monomers biosynthesis), and are generally found in trace level in cutin. However, they count for more than 50% of cutin monomers in Arabidopsis. Among the enzymes characterized for the pathway, the Arabidopsis CYP86A8 and CYP94C1 both catalyze ω:-hydroxylation of fatty acids. However they displayed distinct substrate specificities. While, CYP86A8 was capable hydroxylate palmitate and stearate, but not expoxy fatty acids[PMID 11493698], CYP94C1 more effectively metabolized the latter[PMID 17868380]. A CYP P450 activity detected in soybean also had preference towards fatty acid epoxides.
